A KEGG organism pathway
Organism: Methanospirillum stamsii (Prokaryotes > Archaea > Methanobacteriota > Methanospirillum)
Genes are placed on KEGG's reference pathway by orthology. The organism may not use every step.
Only part of this genome's gene assignments is listed here.

[Reactions]
* (R)-Mevalonate => (R)-5-Phosphomevalonate. ATP + (R)-Mevalonate <=> ADP + (R)-5-Phosphomevalonate (R02245, EC 2.7.1.36). Catalysed by mevalonate kinase: mvk (ACKUB1_07980).

This pathway is Terpenoid backbone biosynthesis - Methanospirillum stamsii.
KEGG pathway mstm00900
Class: Metabolism > Metabolism of terpenoids and polyketides
